One subsystem of EMBL GEMs Streptomyces fulvoviolaceus NRRL B 2870, a genome-scale metabolic model of Streptomyces fulvoviolaceus NRRL B 2870: 11 reactions and 6 genes.
The model file names no subsystems; reactions are grouped by the subsystem or pathway that their identifiers have in BiGG, VMH, KEGG or MetaCyc, so a group may be only a fragment of its pathway.

1. N-Acetylneuraminate pyruvate-lyase, EC 2.5.1.56
   N-Acetyl-D-mannosamine + H2O + Phosphoenolpyruvate -> N-Acetylneuraminate + Phosphate  (cytosol)
   Genes: WP_030597356.1

2. Murein D,D-carboxypeptidase (murein5p3p) (periplasm), EC 3.4.16.4
   H2O + Two linked disacharide pentapeptide and tripeptide murein units (uncrosslinked, middle of chain) -> D-Alanine + Two linked disacharide tetrapeptide and tripeptide murein units (uncrosslinked, middle of chain)  (periplasm)
   Genes: WP_030599675.1 or WP_030608304.1

3. Murein polymerizing transglycosylase
   2 Undecaprenyl-diphospho-N-acetylmuramoyl-(N-acetylglucosamine)-L-ala-D-glu-meso-2,6-diaminopimeloyl-D-ala-D-ala [cytosol] -> 2 H+ [cytosol] + 2 Undecaprenyl diphosphate [cytosol] + Two linked disacharide pentapeptide murein units (uncrosslinked, middle of chain) [periplasm]
   Genes: WP_030596352.1 or WP_030599849.1

4. Murein crosslinking transpeptidase 1A:(A2pm->D-ala) (periplasm)
   Two linked disacharide pentapeptide murein units (uncrosslinked, middle of chain) -> D-Alanine + Two disacharide linked murein units, pentapeptide crosslinked tetrapeptide (A2pm->D-ala) (middle of chain)  (periplasm)
   Genes: WP_030601544.1

5. Murein D,D-carboxypeptidase (murein5px4p) (periplasm), EC 3.4.16.4
   H2O + Two disacharide linked murein units, pentapeptide crosslinked tetrapeptide (A2pm->D-ala) (middle of chain) -> D-Alanine + Two disacharide linked murein units, tetrapeptide corsslinked tetrapeptide (A2pm->D-ala) (middle of chain)  (periplasm)
   Genes: WP_030599675.1 or WP_030608304.1

6. Murein crosslinking transpeptidase 1B:(A2pm->A2pm) (periplasm)
   Two linked disacharide pentapeptide murein units (uncrosslinked, middle of chain) -> D-Alanyl-D-alanine + Two disacharide linked murein units, pentapeptide corsslinked tripeptide (A2pm->A2pm) (middle of chain)  (periplasm)
   Genes: WP_030601544.1

7. Murein D,D-carboxypeptidase (murein5p5p) (periplasm), EC 3.4.16.4
   H2O + Two linked disacharide pentapeptide murein units (uncrosslinked, middle of chain) -> D-Alanine + Two linked disacharide pentapeptide and tetrapeptide murein units (uncrosslinked, middle of chain)  (periplasm)
   Genes: WP_030599675.1 or WP_030608304.1

8. Murein D,D-carboxypeptidase (murein5p4p) (periplasm), EC 3.4.16.4
   H2O + Two linked disacharide pentapeptide and tetrapeptide murein units (uncrosslinked, middle of chain) -> D-Alanine + Two linked disacharide tetrapeptide murein units (uncrosslinked, middle of chain)  (periplasm)
   Genes: WP_030599675.1 or WP_030608304.1

9. Murein polymerizing transglycosylase 2 (three linked units)
   Undecaprenyl-diphospho-N-acetylmuramoyl-(N-acetylglucosamine)-L-ala-D-glu-meso-2,6-diaminopimeloyl-D-ala-D-ala [cytosol] + Two linked disacharide pentapeptide murein units (uncrosslinked, middle of chain) [periplasm] -> H+ [cytosol] + Undecaprenyl diphosphate [cytosol] + Three linked disacharide pentapeptide murein units (uncrosslinked, middle of chain) [periplasm]

10. Murein crosslinking transpeptidase 1A:(A2pm->D-ala) (periplasm)
   Three linked disacharide pentapeptide murein units (uncrosslinked, middle of chain) -> 2 D-Alanine + Three disacharide linked murein units (pentapeptide crosslinked tetrapeptide (A2pm->D-ala) tetrapeptide corsslinked tetrapeptide (A2pm->D-ala)) (middle of chain)  (periplasm)
   Genes: WP_030601544.1

11. Murein D,D-carboxypeptidase (murein5px4px4p) (periplasm), EC 3.4.16.4
   H2O + Three disacharide linked murein units (pentapeptide crosslinked tetrapeptide (A2pm->D-ala) tetrapeptide corsslinked tetrapeptide (A2pm->D-ala)) (middle of chain) -> D-Alanine + Three disacharide linked murein units (tetrapeptide crosslinked tetrapeptide (A2pm->D-ala) & tetrapeptide corsslinked tetrapeptide (A2pm->D-ala)) (middle of chain)  (periplasm)
   Genes: WP_030599675.1 or WP_030608304.1

Genes: WP_030597356.1, WP_030601544.1, WP_030599675.1, WP_030608304.1, WP_030596352.1, WP_030599849.1

Subsystem: Murein Biosynthesis